Cyanoamino acid metabolism - Elizabethkingia miricola
KEGG pathway elb00460
Organism: Elizabethkingia miricola (Prokaryotes > Bacteria > Bacteroidota > Elizabethkingia)
The steps and any description are KEGG's general ones. This genome's genes are matched to them by orthology.
Class: Metabolism > Metabolism of other amino acids

[Reactions]
L-Asparagine => L-Aspartate. L-Asparagine + H2O <=> L-Aspartate + Ammonia (R00485, EC 3.5.1.1). Catalysed by L-asparaginase: ansA (VO54_03402); L-asparaginase / beta-aspartyl-peptidase: iaaA (VO54_03803).
3-Cyano-L-alanine => gamma-Glutamyl-beta-cyanoalanine. 3-Cyano-L-alanine + L-Glutamate <=> gamma-Glutamyl-beta-cyanoalanine + H2O (R03970, EC 2.3.2.2). Catalysed by gamma-glutamyltranspeptidase / glutathione hydrolase: ggt (VO54_01161).
3-Aminopropiononitrile => gamma-Glutamyl-beta-aminopropiononitrile. 3-Aminopropiononitrile + L-Glutamate <=> gamma-Glutamyl-beta-aminopropiononitrile + H2O (R03971, EC 2.3.2.2). Catalysed by gamma-glutamyltranspeptidase / glutathione hydrolase: ggt.
Dhurrin => (S)-4-Hydroxymandelonitrile. Dhurrin + H2O <=> (S)-4-Hydroxymandelonitrile + beta-D-Glucose (R10035, EC 3.2.1.21). Catalysed by beta-glucosidase: bglX_1 (VO54_00821), bglB_1 (VO54_01398), bglX_2 (VO54_03284), bglX_3 (VO54_03419), xyl3A (VO54_03884); beta-glucosidase: bglA_2 (VO54_03904).
Glycine <=> L-Serine. 5,10-Methylenetetrahydrofolate + Glycine + H2O <=> Tetrahydrofolate + L-Serine (R00945, EC 2.1.2.1). Catalysed by glycine hydroxymethyltransferase: glyA (VO54_03326).
Prunasin => Mandelonitrile. Prunasin + H2O <=> Mandelonitrile + D-Glucose (R02558, EC 3.2.1.21). Catalysed by beta-glucosidase: bglX_1, bglB_1, bglX_2, bglX_3, xyl3A; beta-glucosidase: bglA_2.
Amygdalin => Prunasin. Prunasin + D-Glucose <=> Amygdalin + H2O (R02985, EC 3.2.1.21). Catalysed by beta-glucosidase: bglX_1, bglB_1, bglX_2, bglX_3, xyl3A; beta-glucosidase: bglA_2.
Lotaustralin => (2R)-2-Hydroxy-2-methylbutanenitrile. Lotaustralin + H2O <=> (2R)-2-Hydroxy-2-methylbutanenitrile + beta-D-Glucose (R10039, EC 3.2.1.21). Catalysed by beta-glucosidase: bglX_1, bglB_1, bglX_2, bglX_3, xyl3A; beta-glucosidase: bglA_2.
Linamarin => Acetone cyanohydrin. Linamarin + H2O <=> Acetone cyanohydrin + beta-D-Glucose (R10040, EC 3.2.1.21). Catalysed by beta-glucosidase: bglX_1, bglB_1, bglX_2, bglX_3, xyl3A; beta-glucosidase: bglA_2.
